maker-scaffold10196-snap-gene-0.15 targets (part 1 of 5)
Castanea mollissima, PlantRegMap

Genes with the motif in their promoter (5982):
augustus_masked-scaffold00006-abinit-gene-2.3, augustus_masked-scaffold00011-abinit-gene-2.5, augustus_masked-scaffold00012-abinit-gene-0.5, augustus_masked-scaffold00012-abinit-gene-2.5, augustus_masked-scaffold00013-abinit-gene-0.2, augustus_masked-scaffold00013-abinit-gene-2.0, augustus_masked-scaffold00017-abinit-gene-0.6, augustus_masked-scaffold00018-abinit-gene-0.1, augustus_masked-scaffold00018-abinit-gene-1.16, augustus_masked-scaffold00022-abinit-gene-1.4, augustus_masked-scaffold00023-abinit-gene-0.4, augustus_masked-scaffold00024-abinit-gene-0.3, augustus_masked-scaffold00032-abinit-gene-2.5, augustus_masked-scaffold00033-abinit-gene-0.7, augustus_masked-scaffold00036-abinit-gene-0.0, augustus_masked-scaffold00044-abinit-gene-1.7, augustus_masked-scaffold00053-abinit-gene-1.10, augustus_masked-scaffold00056-abinit-gene-1.9, augustus_masked-scaffold00062-abinit-gene-1.11, augustus_masked-scaffold00062-abinit-gene-1.2, augustus_masked-scaffold00068-abinit-gene-0.5, augustus_masked-scaffold00068-abinit-gene-1.4, augustus_masked-scaffold00073-abinit-gene-1.4, augustus_masked-scaffold00074-abinit-gene-1.9, augustus_masked-scaffold00078-abinit-gene-0.1,
augustus_masked-scaffold00098-abinit-gene-0.10, augustus_masked-scaffold00099-abinit-gene-0.4, augustus_masked-scaffold00101-abinit-gene-0.11, augustus_masked-scaffold00103-abinit-gene-1.2, augustus_masked-scaffold00114-abinit-gene-0.0, augustus_masked-scaffold00123-abinit-gene-0.6, augustus_masked-scaffold00126-abinit-gene-1.0, augustus_masked-scaffold00130-abinit-gene-0.2, augustus_masked-scaffold00139-abinit-gene-0.11, augustus_masked-scaffold00142-abinit-gene-0.0, augustus_masked-scaffold00143-abinit-gene-1.1, augustus_masked-scaffold00147-abinit-gene-1.5, augustus_masked-scaffold00149-abinit-gene-0.7, augustus_masked-scaffold00149-abinit-gene-1.9, augustus_masked-scaffold00151-abinit-gene-1.4, augustus_masked-scaffold00179-abinit-gene-1.2, augustus_masked-scaffold00182-abinit-gene-0.10, augustus_masked-scaffold00182-abinit-gene-0.11, augustus_masked-scaffold00184-abinit-gene-0.1, augustus_masked-scaffold00195-abinit-gene-1.8, augustus_masked-scaffold00195-abinit-gene-1.9, augustus_masked-scaffold00199-abinit-gene-0.12, augustus_masked-scaffold00204-abinit-gene-0.12, augustus_masked-scaffold00216-abinit-gene-1.14, augustus_masked-scaffold00230-abinit-gene-0.11,
augustus_masked-scaffold00245-abinit-gene-0.0, augustus_masked-scaffold00261-abinit-gene-1.1, augustus_masked-scaffold00266-abinit-gene-0.12, augustus_masked-scaffold00271-abinit-gene-1.3, augustus_masked-scaffold00284-abinit-gene-1.3, augustus_masked-scaffold00285-abinit-gene-1.0, augustus_masked-scaffold00290-abinit-gene-1.5, augustus_masked-scaffold00294-abinit-gene-1.10, augustus_masked-scaffold00311-abinit-gene-0.0, augustus_masked-scaffold00318-abinit-gene-1.0, augustus_masked-scaffold00318-abinit-gene-1.7, augustus_masked-scaffold00329-abinit-gene-0.1, augustus_masked-scaffold00332-abinit-gene-0.9, augustus_masked-scaffold00332-abinit-gene-1.1, augustus_masked-scaffold00355-abinit-gene-1.1, augustus_masked-scaffold00361-abinit-gene-0.4, augustus_masked-scaffold00367-abinit-gene-0.9, augustus_masked-scaffold00369-abinit-gene-0.4, augustus_masked-scaffold00381-abinit-gene-0.14, augustus_masked-scaffold00393-abinit-gene-0.10, augustus_masked-scaffold00396-abinit-gene-0.5, augustus_masked-scaffold00412-abinit-gene-0.10, augustus_masked-scaffold00418-abinit-gene-0.15, augustus_masked-scaffold00423-abinit-gene-0.8, augustus_masked-scaffold00444-abinit-gene-1.1,
augustus_masked-scaffold00454-abinit-gene-1.6, augustus_masked-scaffold00464-abinit-gene-1.1, augustus_masked-scaffold00481-abinit-gene-0.0, augustus_masked-scaffold00481-abinit-gene-0.5, augustus_masked-scaffold00483-abinit-gene-1.2, augustus_masked-scaffold00494-abinit-gene-0.5, augustus_masked-scaffold00494-abinit-gene-0.6, augustus_masked-scaffold00497-abinit-gene-0.11, augustus_masked-scaffold00498-abinit-gene-0.0, augustus_masked-scaffold00498-abinit-gene-0.4, augustus_masked-scaffold00500-abinit-gene-0.5, augustus_masked-scaffold00507-abinit-gene-0.16, augustus_masked-scaffold00507-abinit-gene-1.0, augustus_masked-scaffold00522-abinit-gene-0.8, augustus_masked-scaffold00539-abinit-gene-1.4, augustus_masked-scaffold00549-abinit-gene-0.2, augustus_masked-scaffold00552-abinit-gene-0.1, augustus_masked-scaffold00553-abinit-gene-0.2, augustus_masked-scaffold00583-abinit-gene-0.9, augustus_masked-scaffold00586-abinit-gene-0.4, augustus_masked-scaffold00606-abinit-gene-0.14, augustus_masked-scaffold00614-abinit-gene-0.7, augustus_masked-scaffold00619-abinit-gene-0.4, augustus_masked-scaffold00629-abinit-gene-0.26, augustus_masked-scaffold00662-abinit-gene-0.3,
augustus_masked-scaffold00671-abinit-gene-0.5, augustus_masked-scaffold00714-abinit-gene-0.1, augustus_masked-scaffold00717-abinit-gene-0.11, augustus_masked-scaffold00732-abinit-gene-0.7, augustus_masked-scaffold00737-abinit-gene-0.14, augustus_masked-scaffold00739-abinit-gene-0.20, augustus_masked-scaffold00749-abinit-gene-0.7, augustus_masked-scaffold00753-abinit-gene-0.13, augustus_masked-scaffold00772-abinit-gene-0.5, augustus_masked-scaffold00773-abinit-gene-0.8, augustus_masked-scaffold00774-abinit-gene-0.4, augustus_masked-scaffold00777-abinit-gene-0.12, augustus_masked-scaffold00777-abinit-gene-0.3, augustus_masked-scaffold00792-abinit-gene-0.5, augustus_masked-scaffold00805-abinit-gene-0.15, augustus_masked-scaffold00818-abinit-gene-0.0, augustus_masked-scaffold00849-abinit-gene-0.9, augustus_masked-scaffold00861-abinit-gene-0.10, augustus_masked-scaffold00861-abinit-gene-0.9, augustus_masked-scaffold00866-abinit-gene-0.1, augustus_masked-scaffold00870-abinit-gene-0.0, augustus_masked-scaffold00872-abinit-gene-0.9, augustus_masked-scaffold00875-abinit-gene-0.17, augustus_masked-scaffold00888-abinit-gene-0.12, augustus_masked-scaffold00903-abinit-gene-0.14,
augustus_masked-scaffold00922-abinit-gene-0.6, augustus_masked-scaffold00938-abinit-gene-0.7, augustus_masked-scaffold00939-abinit-gene-0.7, augustus_masked-scaffold00942-abinit-gene-0.8, augustus_masked-scaffold00956-abinit-gene-0.9, augustus_masked-scaffold00961-abinit-gene-0.0, augustus_masked-scaffold00962-abinit-gene-0.3, augustus_masked-scaffold00963-abinit-gene-0.0, augustus_masked-scaffold00980-abinit-gene-0.8, augustus_masked-scaffold00985-abinit-gene-0.9, augustus_masked-scaffold01013-abinit-gene-0.9, augustus_masked-scaffold01016-abinit-gene-0.7, augustus_masked-scaffold01018-abinit-gene-0.4, augustus_masked-scaffold01033-abinit-gene-0.0, augustus_masked-scaffold01048-abinit-gene-0.10, augustus_masked-scaffold01060-abinit-gene-0.1, augustus_masked-scaffold01064-abinit-gene-0.1, augustus_masked-scaffold01076-abinit-gene-0.3, augustus_masked-scaffold01084-abinit-gene-0.0, augustus_masked-scaffold01096-abinit-gene-0.12, augustus_masked-scaffold01127-abinit-gene-0.11, augustus_masked-scaffold01130-abinit-gene-0.2, augustus_masked-scaffold01144-abinit-gene-0.13, augustus_masked-scaffold01145-abinit-gene-0.2, augustus_masked-scaffold01157-abinit-gene-0.13,
augustus_masked-scaffold01161-abinit-gene-0.4, augustus_masked-scaffold01178-abinit-gene-0.9, augustus_masked-scaffold01179-abinit-gene-0.4, augustus_masked-scaffold01201-abinit-gene-0.1, augustus_masked-scaffold01203-abinit-gene-0.13, augustus_masked-scaffold01208-abinit-gene-0.3, augustus_masked-scaffold01208-abinit-gene-0.4, augustus_masked-scaffold01213-abinit-gene-0.2, augustus_masked-scaffold01234-abinit-gene-0.11, augustus_masked-scaffold01244-abinit-gene-0.15, augustus_masked-scaffold01244-abinit-gene-0.3, augustus_masked-scaffold01268-abinit-gene-0.6, augustus_masked-scaffold01286-abinit-gene-0.4, augustus_masked-scaffold01288-abinit-gene-0.3, augustus_masked-scaffold01291-abinit-gene-0.8, augustus_masked-scaffold01293-abinit-gene-0.1, augustus_masked-scaffold01293-abinit-gene-0.2, augustus_masked-scaffold01302-abinit-gene-0.9, augustus_masked-scaffold01325-abinit-gene-0.1, augustus_masked-scaffold01328-abinit-gene-0.4, augustus_masked-scaffold01349-abinit-gene-0.6, augustus_masked-scaffold01355-abinit-gene-0.8, augustus_masked-scaffold01364-abinit-gene-0.1, augustus_masked-scaffold01394-abinit-gene-0.9, augustus_masked-scaffold01413-abinit-gene-0.10,
augustus_masked-scaffold01430-abinit-gene-0.9, augustus_masked-scaffold01433-abinit-gene-0.5, augustus_masked-scaffold01448-abinit-gene-0.6, augustus_masked-scaffold01489-abinit-gene-0.1, augustus_masked-scaffold01491-abinit-gene-0.3, augustus_masked-scaffold01501-abinit-gene-0.5, augustus_masked-scaffold01519-abinit-gene-0.16, augustus_masked-scaffold01540-abinit-gene-0.4, augustus_masked-scaffold01570-abinit-gene-0.12, augustus_masked-scaffold01584-abinit-gene-0.11, augustus_masked-scaffold01591-abinit-gene-0.7, augustus_masked-scaffold01593-abinit-gene-0.5, augustus_masked-scaffold01594-abinit-gene-0.2, augustus_masked-scaffold01596-abinit-gene-0.13, augustus_masked-scaffold01620-abinit-gene-0.4, augustus_masked-scaffold01654-abinit-gene-0.5, augustus_masked-scaffold01672-abinit-gene-0.2, augustus_masked-scaffold01687-abinit-gene-0.5, augustus_masked-scaffold01697-abinit-gene-0.4, augustus_masked-scaffold01706-abinit-gene-0.12, augustus_masked-scaffold01757-abinit-gene-0.8, augustus_masked-scaffold01783-abinit-gene-0.5, augustus_masked-scaffold01785-abinit-gene-0.15, augustus_masked-scaffold01817-abinit-gene-0.9, augustus_masked-scaffold01854-abinit-gene-0.4,
augustus_masked-scaffold01860-abinit-gene-0.3, augustus_masked-scaffold01900-abinit-gene-0.8, augustus_masked-scaffold01903-abinit-gene-0.2, augustus_masked-scaffold01939-abinit-gene-0.7, augustus_masked-scaffold01948-abinit-gene-0.0, augustus_masked-scaffold01953-abinit-gene-0.8, augustus_masked-scaffold01964-abinit-gene-0.2, augustus_masked-scaffold01976-abinit-gene-0.13, augustus_masked-scaffold01995-abinit-gene-0.4, augustus_masked-scaffold02014-abinit-gene-0.5, augustus_masked-scaffold02040-abinit-gene-0.6, augustus_masked-scaffold02046-abinit-gene-0.6, augustus_masked-scaffold02073-abinit-gene-0.8, augustus_masked-scaffold02074-abinit-gene-0.6, augustus_masked-scaffold02110-abinit-gene-0.0, augustus_masked-scaffold02111-abinit-gene-0.8, augustus_masked-scaffold02118-abinit-gene-0.1, augustus_masked-scaffold02124-abinit-gene-0.2, augustus_masked-scaffold02163-abinit-gene-0.0, augustus_masked-scaffold02175-abinit-gene-0.2, augustus_masked-scaffold02190-abinit-gene-0.11, augustus_masked-scaffold02199-abinit-gene-0.13, augustus_masked-scaffold02212-abinit-gene-0.7, augustus_masked-scaffold02246-abinit-gene-0.8, augustus_masked-scaffold02258-abinit-gene-0.1,
augustus_masked-scaffold02273-abinit-gene-0.7, augustus_masked-scaffold02276-abinit-gene-0.3, augustus_masked-scaffold02279-abinit-gene-0.1, augustus_masked-scaffold02298-abinit-gene-0.8, augustus_masked-scaffold02306-abinit-gene-0.10, augustus_masked-scaffold02314-abinit-gene-0.3, augustus_masked-scaffold02335-abinit-gene-0.1, augustus_masked-scaffold02357-abinit-gene-0.3, augustus_masked-scaffold02392-abinit-gene-0.0, augustus_masked-scaffold02392-abinit-gene-0.3, augustus_masked-scaffold02416-abinit-gene-0.10, augustus_masked-scaffold02429-abinit-gene-0.10, augustus_masked-scaffold02431-abinit-gene-0.0, augustus_masked-scaffold02472-abinit-gene-0.7, augustus_masked-scaffold02473-abinit-gene-0.0, augustus_masked-scaffold02475-abinit-gene-0.6, augustus_masked-scaffold02500-abinit-gene-0.2, augustus_masked-scaffold02520-abinit-gene-0.4, augustus_masked-scaffold02541-abinit-gene-0.3, augustus_masked-scaffold02562-abinit-gene-0.5, augustus_masked-scaffold02568-abinit-gene-0.3, augustus_masked-scaffold02569-abinit-gene-0.5, augustus_masked-scaffold02573-abinit-gene-0.8, augustus_masked-scaffold02615-abinit-gene-0.2, augustus_masked-scaffold02650-abinit-gene-0.6,
augustus_masked-scaffold02688-abinit-gene-0.2, augustus_masked-scaffold02721-abinit-gene-0.11, augustus_masked-scaffold02724-abinit-gene-0.0, augustus_masked-scaffold02734-abinit-gene-0.0, augustus_masked-scaffold02737-abinit-gene-0.7, augustus_masked-scaffold02749-abinit-gene-0.4, augustus_masked-scaffold02749-abinit-gene-0.6, augustus_masked-scaffold02764-abinit-gene-0.1, augustus_masked-scaffold02769-abinit-gene-0.7, augustus_masked-scaffold02778-abinit-gene-0.6, augustus_masked-scaffold02788-abinit-gene-0.3, augustus_masked-scaffold02813-abinit-gene-0.2, augustus_masked-scaffold02817-abinit-gene-0.9, augustus_masked-scaffold02823-abinit-gene-0.3, augustus_masked-scaffold02853-abinit-gene-0.5, augustus_masked-scaffold02886-abinit-gene-0.6, augustus_masked-scaffold02900-abinit-gene-0.6, augustus_masked-scaffold02907-abinit-gene-0.9, augustus_masked-scaffold02924-abinit-gene-0.1, augustus_masked-scaffold02931-abinit-gene-0.6, augustus_masked-scaffold02946-abinit-gene-0.6, augustus_masked-scaffold03030-abinit-gene-0.0, augustus_masked-scaffold03093-abinit-gene-0.2, augustus_masked-scaffold03103-abinit-gene-0.1, augustus_masked-scaffold03115-abinit-gene-0.4,
augustus_masked-scaffold03127-abinit-gene-0.1, augustus_masked-scaffold03145-abinit-gene-0.4, augustus_masked-scaffold03181-abinit-gene-0.7, augustus_masked-scaffold03192-abinit-gene-0.10, augustus_masked-scaffold03219-abinit-gene-0.0, augustus_masked-scaffold03257-abinit-gene-0.8, augustus_masked-scaffold03301-abinit-gene-0.5, augustus_masked-scaffold03304-abinit-gene-0.2, augustus_masked-scaffold03373-abinit-gene-0.2, augustus_masked-scaffold03385-abinit-gene-0.1, augustus_masked-scaffold03397-abinit-gene-0.6, augustus_masked-scaffold03425-abinit-gene-0.4, augustus_masked-scaffold03433-abinit-gene-0.0, augustus_masked-scaffold03435-abinit-gene-0.3, augustus_masked-scaffold03447-abinit-gene-0.1, augustus_masked-scaffold03471-abinit-gene-0.0, augustus_masked-scaffold03480-abinit-gene-0.1, augustus_masked-scaffold03506-abinit-gene-0.0, augustus_masked-scaffold03527-abinit-gene-0.2, augustus_masked-scaffold03555-abinit-gene-0.0, augustus_masked-scaffold03559-abinit-gene-0.2, augustus_masked-scaffold03577-abinit-gene-0.7, augustus_masked-scaffold03613-abinit-gene-0.4, augustus_masked-scaffold03618-abinit-gene-0.5, augustus_masked-scaffold03655-abinit-gene-0.3,
augustus_masked-scaffold03663-abinit-gene-0.0, augustus_masked-scaffold03679-abinit-gene-0.5, augustus_masked-scaffold03755-abinit-gene-0.1, augustus_masked-scaffold03758-abinit-gene-0.10, augustus_masked-scaffold03758-abinit-gene-0.4, augustus_masked-scaffold03781-abinit-gene-0.1, augustus_masked-scaffold03785-abinit-gene-0.1, augustus_masked-scaffold03819-abinit-gene-0.4, augustus_masked-scaffold03853-abinit-gene-0.0, augustus_masked-scaffold03876-abinit-gene-0.3, augustus_masked-scaffold03903-abinit-gene-0.5, augustus_masked-scaffold03907-abinit-gene-0.0, augustus_masked-scaffold03954-abinit-gene-0.8, augustus_masked-scaffold03984-abinit-gene-0.8, augustus_masked-scaffold04006-abinit-gene-0.3, augustus_masked-scaffold04011-abinit-gene-0.1, augustus_masked-scaffold04024-abinit-gene-0.3, augustus_masked-scaffold04091-abinit-gene-0.1, augustus_masked-scaffold04108-abinit-gene-0.6, augustus_masked-scaffold04126-abinit-gene-0.2, augustus_masked-scaffold04142-abinit-gene-0.2, augustus_masked-scaffold04146-abinit-gene-0.7, augustus_masked-scaffold04207-abinit-gene-0.6, augustus_masked-scaffold04227-abinit-gene-0.0, augustus_masked-scaffold04304-abinit-gene-0.0,
augustus_masked-scaffold04317-abinit-gene-0.1, augustus_masked-scaffold04320-abinit-gene-0.1, augustus_masked-scaffold04347-abinit-gene-0.4, augustus_masked-scaffold04403-abinit-gene-0.2, augustus_masked-scaffold04426-abinit-gene-0.6, augustus_masked-scaffold04443-abinit-gene-0.0, augustus_masked-scaffold04492-abinit-gene-0.0, augustus_masked-scaffold04499-abinit-gene-0.2, augustus_masked-scaffold04594-abinit-gene-0.1, augustus_masked-scaffold04636-abinit-gene-0.6, augustus_masked-scaffold04643-abinit-gene-0.5, augustus_masked-scaffold04656-abinit-gene-0.5, augustus_masked-scaffold04735-abinit-gene-0.4, augustus_masked-scaffold04766-abinit-gene-0.5, augustus_masked-scaffold04783-abinit-gene-0.0, augustus_masked-scaffold04825-abinit-gene-0.4, augustus_masked-scaffold04832-abinit-gene-0.2, augustus_masked-scaffold04856-abinit-gene-0.3, augustus_masked-scaffold04983-abinit-gene-0.5, augustus_masked-scaffold05002-abinit-gene-0.0, augustus_masked-scaffold05007-abinit-gene-0.1, augustus_masked-scaffold05058-abinit-gene-0.3, augustus_masked-scaffold05058-abinit-gene-0.7, augustus_masked-scaffold05072-abinit-gene-0.5, augustus_masked-scaffold05120-abinit-gene-0.6,
augustus_masked-scaffold05143-abinit-gene-0.2, augustus_masked-scaffold05156-abinit-gene-0.3, augustus_masked-scaffold05182-abinit-gene-0.9, augustus_masked-scaffold05211-abinit-gene-0.5, augustus_masked-scaffold05323-abinit-gene-0.5, augustus_masked-scaffold05348-abinit-gene-0.0, augustus_masked-scaffold05351-abinit-gene-0.4, augustus_masked-scaffold05404-abinit-gene-0.1, augustus_masked-scaffold05422-abinit-gene-0.1, augustus_masked-scaffold05484-abinit-gene-0.2, augustus_masked-scaffold05497-abinit-gene-0.0, augustus_masked-scaffold05569-abinit-gene-0.0, augustus_masked-scaffold05591-abinit-gene-0.0, augustus_masked-scaffold05648-abinit-gene-0.0, augustus_masked-scaffold05656-abinit-gene-0.6, augustus_masked-scaffold05666-abinit-gene-0.3, augustus_masked-scaffold05687-abinit-gene-0.0, augustus_masked-scaffold05722-abinit-gene-0.0, augustus_masked-scaffold05725-abinit-gene-0.0, augustus_masked-scaffold05725-abinit-gene-0.7, augustus_masked-scaffold05737-abinit-gene-0.0, augustus_masked-scaffold05795-abinit-gene-0.0, augustus_masked-scaffold05822-abinit-gene-0.0, augustus_masked-scaffold05823-abinit-gene-0.0, augustus_masked-scaffold05840-abinit-gene-0.4,
augustus_masked-scaffold05865-abinit-gene-0.1, augustus_masked-scaffold05893-abinit-gene-0.5, augustus_masked-scaffold05894-abinit-gene-0.0, augustus_masked-scaffold05898-abinit-gene-0.6, augustus_masked-scaffold05921-abinit-gene-0.3, augustus_masked-scaffold05944-abinit-gene-0.6, augustus_masked-scaffold05992-abinit-gene-0.3, augustus_masked-scaffold06010-abinit-gene-0.1, augustus_masked-scaffold06030-abinit-gene-0.0, augustus_masked-scaffold06047-abinit-gene-0.0, augustus_masked-scaffold06148-abinit-gene-0.2, augustus_masked-scaffold06149-abinit-gene-0.7, augustus_masked-scaffold06186-abinit-gene-0.0, augustus_masked-scaffold06194-abinit-gene-0.3, augustus_masked-scaffold06241-abinit-gene-0.3, augustus_masked-scaffold06247-abinit-gene-0.2, augustus_masked-scaffold06303-abinit-gene-0.1, augustus_masked-scaffold06364-abinit-gene-0.0, augustus_masked-scaffold06372-abinit-gene-0.2, augustus_masked-scaffold06374-abinit-gene-0.4, augustus_masked-scaffold06391-abinit-gene-0.1, augustus_masked-scaffold06433-abinit-gene-0.3, augustus_masked-scaffold06477-abinit-gene-0.5, augustus_masked-scaffold06509-abinit-gene-0.3, augustus_masked-scaffold06562-abinit-gene-0.6,
augustus_masked-scaffold06564-abinit-gene-0.0, augustus_masked-scaffold06634-abinit-gene-0.2, augustus_masked-scaffold06660-abinit-gene-0.0, augustus_masked-scaffold06670-abinit-gene-0.3, augustus_masked-scaffold06700-abinit-gene-0.1, augustus_masked-scaffold06726-abinit-gene-0.4, augustus_masked-scaffold06740-abinit-gene-0.0, augustus_masked-scaffold06745-abinit-gene-0.3, augustus_masked-scaffold06786-abinit-gene-0.1, augustus_masked-scaffold06890-abinit-gene-0.0, augustus_masked-scaffold06919-abinit-gene-0.1, augustus_masked-scaffold06954-abinit-gene-0.1, augustus_masked-scaffold06963-abinit-gene-0.1, augustus_masked-scaffold06968-abinit-gene-0.5, augustus_masked-scaffold06999-abinit-gene-0.0, augustus_masked-scaffold07042-abinit-gene-0.1, augustus_masked-scaffold07045-abinit-gene-0.3, augustus_masked-scaffold07128-abinit-gene-0.2, augustus_masked-scaffold07205-abinit-gene-0.2, augustus_masked-scaffold07254-abinit-gene-0.3, augustus_masked-scaffold07309-abinit-gene-0.0, augustus_masked-scaffold07324-abinit-gene-0.4, augustus_masked-scaffold07367-abinit-gene-0.0, augustus_masked-scaffold07433-abinit-gene-0.1, augustus_masked-scaffold07538-abinit-gene-0.1,
augustus_masked-scaffold07538-abinit-gene-0.2, augustus_masked-scaffold07547-abinit-gene-0.1, augustus_masked-scaffold07552-abinit-gene-0.0, augustus_masked-scaffold07642-abinit-gene-0.2, augustus_masked-scaffold07645-abinit-gene-0.4, augustus_masked-scaffold07656-abinit-gene-0.8, augustus_masked-scaffold07730-abinit-gene-0.1, augustus_masked-scaffold07864-abinit-gene-0.10, augustus_masked-scaffold07907-abinit-gene-0.2, augustus_masked-scaffold07916-abinit-gene-0.2, augustus_masked-scaffold07930-abinit-gene-0.0, augustus_masked-scaffold07965-abinit-gene-0.1, augustus_masked-scaffold07974-abinit-gene-0.0, augustus_masked-scaffold07976-abinit-gene-0.0, augustus_masked-scaffold07979-abinit-gene-0.5, augustus_masked-scaffold07987-abinit-gene-0.1, augustus_masked-scaffold07999-abinit-gene-0.0, augustus_masked-scaffold08009-abinit-gene-0.2, augustus_masked-scaffold08117-abinit-gene-0.1, augustus_masked-scaffold08156-abinit-gene-0.4, augustus_masked-scaffold08235-abinit-gene-0.0, augustus_masked-scaffold08250-abinit-gene-0.2, augustus_masked-scaffold08263-abinit-gene-0.1, augustus_masked-scaffold08314-abinit-gene-0.2, augustus_masked-scaffold08317-abinit-gene-0.2,
augustus_masked-scaffold08353-abinit-gene-0.0, augustus_masked-scaffold08461-abinit-gene-0.2, augustus_masked-scaffold08461-abinit-gene-0.7, augustus_masked-scaffold08494-abinit-gene-0.1, augustus_masked-scaffold08554-abinit-gene-0.1, augustus_masked-scaffold08603-abinit-gene-0.1, augustus_masked-scaffold08620-abinit-gene-0.2, augustus_masked-scaffold08721-abinit-gene-0.0, augustus_masked-scaffold08728-abinit-gene-0.5, augustus_masked-scaffold08735-abinit-gene-0.0, augustus_masked-scaffold08772-abinit-gene-0.1, augustus_masked-scaffold08797-abinit-gene-0.0, augustus_masked-scaffold08816-abinit-gene-0.3, augustus_masked-scaffold08836-abinit-gene-0.4, augustus_masked-scaffold08848-abinit-gene-0.1, augustus_masked-scaffold08881-abinit-gene-0.7, augustus_masked-scaffold08990-abinit-gene-0.0, augustus_masked-scaffold09040-abinit-gene-0.2, augustus_masked-scaffold09093-abinit-gene-0.0, augustus_masked-scaffold09176-abinit-gene-0.2, augustus_masked-scaffold09224-abinit-gene-0.0, augustus_masked-scaffold09240-abinit-gene-0.5, augustus_masked-scaffold09310-abinit-gene-0.0, augustus_masked-scaffold09332-abinit-gene-0.7, augustus_masked-scaffold09416-abinit-gene-0.0,
augustus_masked-scaffold09467-abinit-gene-0.1, augustus_masked-scaffold09498-abinit-gene-0.2, augustus_masked-scaffold09504-abinit-gene-0.3, augustus_masked-scaffold09570-abinit-gene-0.2, augustus_masked-scaffold09728-abinit-gene-0.1, augustus_masked-scaffold09785-abinit-gene-0.2, augustus_masked-scaffold09788-abinit-gene-0.3, augustus_masked-scaffold09801-abinit-gene-0.1, augustus_masked-scaffold09819-abinit-gene-0.4, augustus_masked-scaffold09840-abinit-gene-0.0, augustus_masked-scaffold09890-abinit-gene-0.1, augustus_masked-scaffold09941-abinit-gene-0.0, augustus_masked-scaffold09967-abinit-gene-0.1, augustus_masked-scaffold10011-abinit-gene-0.2, augustus_masked-scaffold10037-abinit-gene-0.0, augustus_masked-scaffold10063-abinit-gene-0.3, augustus_masked-scaffold10514-abinit-gene-0.0, augustus_masked-scaffold10524-abinit-gene-0.0, augustus_masked-scaffold10530-abinit-gene-0.2, augustus_masked-scaffold10548-abinit-gene-0.0, augustus_masked-scaffold10580-abinit-gene-0.3, augustus_masked-scaffold10669-abinit-gene-0.0, augustus_masked-scaffold10809-abinit-gene-0.1, augustus_masked-scaffold10862-abinit-gene-0.5, augustus_masked-scaffold10975-abinit-gene-0.0,
augustus_masked-scaffold11055-abinit-gene-0.0, augustus_masked-scaffold11082-abinit-gene-0.4, augustus_masked-scaffold11108-abinit-gene-0.5, augustus_masked-scaffold11287-abinit-gene-0.1, augustus_masked-scaffold11376-abinit-gene-0.1, augustus_masked-scaffold11482-abinit-gene-0.2, augustus_masked-scaffold11542-abinit-gene-0.2, augustus_masked-scaffold11570-abinit-gene-0.0, augustus_masked-scaffold11613-abinit-gene-0.2, augustus_masked-scaffold11642-abinit-gene-0.1, augustus_masked-scaffold11823-abinit-gene-0.0, augustus_masked-scaffold11889-abinit-gene-0.1, augustus_masked-scaffold11903-abinit-gene-0.0, augustus_masked-scaffold11924-abinit-gene-0.0, augustus_masked-scaffold11930-abinit-gene-0.1, augustus_masked-scaffold12328-abinit-gene-0.0, augustus_masked-scaffold12336-abinit-gene-0.1, augustus_masked-scaffold12556-abinit-gene-0.0, augustus_masked-scaffold12641-abinit-gene-0.4, augustus_masked-scaffold12691-abinit-gene-0.0, augustus_masked-scaffold12803-abinit-gene-0.0, augustus_masked-scaffold12851-abinit-gene-0.1, augustus_masked-scaffold12923-abinit-gene-0.2, augustus_masked-scaffold12953-abinit-gene-0.0, augustus_masked-scaffold12956-abinit-gene-0.2,
augustus_masked-scaffold13305-abinit-gene-0.2, augustus_masked-scaffold13359-abinit-gene-0.1, augustus_masked-scaffold13385-abinit-gene-0.0, augustus_masked-scaffold13400-abinit-gene-0.1, augustus_masked-scaffold13422-abinit-gene-0.0, augustus_masked-scaffold13469-abinit-gene-0.1, augustus_masked-scaffold13566-abinit-gene-0.1, augustus_masked-scaffold13791-abinit-gene-0.0, augustus_masked-scaffold13856-abinit-gene-0.0, augustus_masked-scaffold13922-abinit-gene-0.0, augustus_masked-scaffold14017-abinit-gene-0.1, augustus_masked-scaffold14081-abinit-gene-0.2, augustus_masked-scaffold14110-abinit-gene-0.0, augustus_masked-scaffold14292-abinit-gene-0.0, augustus_masked-scaffold14447-abinit-gene-0.1, augustus_masked-scaffold14460-abinit-gene-0.0, augustus_masked-scaffold14649-abinit-gene-0.0, augustus_masked-scaffold14657-abinit-gene-0.0, augustus_masked-scaffold14787-abinit-gene-0.0, augustus_masked-scaffold14823-abinit-gene-0.0, augustus_masked-scaffold14862-abinit-gene-0.1, augustus_masked-scaffold14889-abinit-gene-0.0, augustus_masked-scaffold14918-abinit-gene-0.1, augustus_masked-scaffold14968-abinit-gene-0.0, augustus_masked-scaffold15100-abinit-gene-0.0
